Adenosylcobalamin biosynthesis in Pseudobythopirellula maris

Class: Cofactor biosynthesis. Proteins placed by automatic annotation (unreviewed entries).

Sub-pathway: adenosylcobalamin from cob(II)yrinate a,c-diamide
Step 2 of 7: corrinoid adenosyltransferase (EC 2.5.1.17). Genes: yvqK (Mal64_29930, A0A5C5ZJA5)
  2 cob(II)alamin + reduced [electron-transfer flavoprotein] + 2 ATP = 2 adenosylcob(III)alamin + 2 triphosphate + oxidized [electron-transfer flavoprotein] + 3 H(+) [RHEA:28671]
  2 cob(II)yrinate a,c diamide + reduced [electron-transfer flavoprotein] + 2 ATP = 2 adenosylcob(III)yrinate a,c-diamide + 2 triphosphate + oxidized [electron-transfer flavoprotein] + 3 H(+) [RHEA:11528]

Not placed at a step:
Other members. Genes: cobL (Mal64_11700, A0A5C5ZWU2)
